AGORA2 Corynebacterium variabile DSM 44702: Vitamin B12 metabolism
Organism: Corynebacterium variabile DSM 44702
11 reactions and 4 genes.

- ATP + Cobinamide + proton ⇌ Adenosyl cobinamide + triphosphate(5-) in the cytosol. Cobinamide adenyltransferase (EC 2.5.1.17), no gene assigned.
- Adenosyl cobinamide + ATP → Adenosyl cobinamide phosphate + ADP + proton in the cytosol. Adenosyl cobinamide kinase (EC 2.7.1.156), no gene assigned.
- Adenosyl cobinamide phosphate + GTP + proton → Adenosine-GDP-cobinamide + Diphosphate in the cytosol. Adenosyl cobinamide phosphate guanyltransferase (EC 2.7.1.156), no gene assigned.
- Adenosine-GDP-cobinamide + N1-(alpha-D-ribosyl)-5,6-dimethylbenzimidazole → Adenosylcobalamin + GMP + proton in the cytosol. Adenosylcobalamin 5-phosphate synthase (EC 3.1.3.73), no gene assigned.
- 2 S-Adenosyl-L-methionine + Coproporphyrinogen III → 2 Carbon dioxide + 2 5-Deoxyadenosine + 2 L-methionine + Protoporphyrinogen IX in the cytosol. Oxygen Independent coproporphyrinogen-III oxidase (EC 1.3.99.22), no gene assigned.
- N1-(5-Phospho-alpha-D-ribosyl)-5,6-dimethylbenzimidazole + Water → hydrogenphosphate + N1-(alpha-D-ribosyl)-5,6-dimethylbenzimidazole in the cytosol. alpha-ribazole 5-phosphate phosphatase (EC 3.1.3.-), no gene assigned.
- S-Adenosyl-L-methionine + Uroporphyrinogen III ⇌ S-Adenosyl-L-homocysteine + proton + Precorrin 1 in the cytosol. S adenosyl L methionine uroporphyrinogen III C methyltransferase, encoded by CVAR_RS08700 or CVAR_RS12320 or CVAR_RS14240.
- S-Adenosyl-L-methionine + Precorrin 1 ⇌ S-Adenosyl-L-homocysteine + dihydrosirohydrochlorin in the cytosol. S adenosyl L methionine precorrin 1 C methyltransferase, encoded by CVAR_RS14240 or CVAR_RS12320 or CVAR_RS08700.
- dihydrosirohydrochlorin + Nicotinamide adenine dinucleotide → proton + Nicotinamide adenine dinucleotide - reduced + sirohydrochlorin in the cytosol. sirohydrochlorin dehydrogenase (NAD) (EC 1.3.1.76, 2.1.1.107), no gene assigned.
- Co2+ + sirohydrochlorin → cobalt-precorrin 2 + proton in the cytosol. sirohydrochlorin cobaltochelatase, irreversible (EC 4.99.1.3), encoded by CVAR_RS02400.
- Fe2+ + sirohydrochlorin → 3 proton + Siroheme in the cytosol. sirohydrochlorin ferrochelatase (EC 2.1.1.107, 1.3.1.76, 4.99.1.4), no gene assigned.

Genes: CVAR_RS14240, CVAR_RS12320, CVAR_RS08700, CVAR_RS02400